Arginine biosynthesis - Collimonas arenae
KEGG pathway care00220
Organism: Collimonas arenae (Prokaryotes > Bacteria > Betaproteobacteria > Collimonas)
Genes are placed on KEGG's reference pathway by orthology. The organism may not use every step.
Class: Metabolism > Amino acid metabolism

[Ornithine biosynthesis, glutamate => ornithine (module M00028, complete in this genome)]
1) L-Glutamate => N-Acetyl-L-glutamate. Acetyl-CoA + L-Glutamate <=> CoA + N-Acetyl-L-glutamate (R00259, EC 2.3.1.1). Catalysed by glutamate N-acetyltransferase / amino-acid N-acetyltransferase: LT85_4478; amino-acid N-acetyltransferase: LT85_1606; N-acetylglutamate synthase: LT85_0191.
2) N-Acetyl-L-glutamate => N-Acetyl-L-glutamate 5-phosphate. ATP + N-Acetyl-L-glutamate <=> ADP + N-Acetyl-L-glutamate 5-phosphate (R02649, EC 2.7.2.8). Catalysed by acetylglutamate kinase: LT85_4786.
3) N-Acetyl-L-glutamate 5-phosphate => N-Acetyl-L-glutamate 5-semialdehyde. N-Acetyl-L-glutamate 5-semialdehyde + Orthophosphate + NADP+ <=> N-Acetyl-L-glutamate 5-phosphate + NADPH + H+ (R03443, EC 1.2.1.38). Catalysed by N-acetyl-gamma-glutamyl-phosphate reductase: LT85_4516.
4) N-Acetyl-L-glutamate 5-semialdehyde => N-Acetylornithine. N-Acetylornithine + 2-Oxoglutarate <=> N-Acetyl-L-glutamate 5-semialdehyde + L-Glutamate (R02283, EC 2.6.1.11). Catalysed by acetylornithine/N-succinyldiaminopimelate aminotransferase: LT85_4067.
5) N-Acetylornithine => L-Ornithine. N-Acetylornithine + H2O <=> Acetate + L-Ornithine (R00669, EC 3.5.1.16). Catalysed by acetylornithine deacetylase: LT85_4547. Alternatively: N-Acetylornithine + L-Glutamate <=> L-Ornithine + N-Acetyl-L-glutamate (R02282, EC 2.3.1.35). Catalysed by glutamate N-acetyltransferase / amino-acid N-acetyltransferase: LT85_4478.

[Arginine biosynthesis, ornithine => arginine (module M00844, complete in this genome)]
1) Carbamoyl phosphate + L-Ornithine => L-Citrulline. Carbamoyl phosphate + L-Ornithine <=> Orthophosphate + L-Citrulline (R01398, EC 2.1.3.3). Catalysed by ornithine carbamoyltransferase: LT85_1270.
2) L-Citrulline + L-Aspartate => N-(L-Arginino)succinate. ATP + L-Citrulline + L-Aspartate <=> AMP + Diphosphate + N-(L-Arginino)succinate (R01954, EC 6.3.4.5). Catalysed by argininosuccinate synthase: LT85_1268, LT85_4926.
3) N-(L-Arginino)succinate => L-Arginine + Fumarate. N-(L-Arginino)succinate <=> Fumarate + L-Arginine (R01086, EC 4.3.2.1). Catalysed by argininosuccinate lyase: LT85_1647, LT85_4924.

[Ornithine-ammonia cycle (module M00978, partly present)]
1) Ammonia => L-Glutamine. Reaction R00253. No gene is listed for this step.
2) L-Glutamine => Carbamoyl phosphate. 2 ATP + L-Glutamine + HCO3- + H2O <=> 2 ADP + Orthophosphate + L-Glutamate + Carbamoyl phosphate (R00575, EC 6.3.5.5). Catalysed by carbamoyl-phosphate synthase large subunit: LT85_2094; carbamoyl-phosphate synthase small subunit: LT85_2093.
3) Carbamoyl phosphate => L-Citrulline. Reaction R01398 (LT85_1270), as in step 1 of module M00844.
4) L-Citrulline => N-(L-Arginino)succinate. Reaction R01954 (LT85_1268, LT85_4926), as in step 2 of module M00844.
5) N-(L-Arginino)succinate => L-Arginine. Reaction R01086 (LT85_1647, LT85_4924), as in step 3 of module M00844.
6) L-Arginine => CO2 + Ammonia. L-Arginine + 2 H2O <=> L-Ornithine + CO2 + 2 Ammonia (R13308, EC 3.5.3.27). Catalysed by arginine dihydrolase: LT85_4705.

[Further reactions]
- N-Acetyl-L-citrulline => L-Citrulline. N-Acetyl-L-citrulline + H2O <=> Acetate + L-Citrulline (R09107, EC 3.5.1.16). Catalysed by acetylornithine deacetylase: LT85_4547.
- L-Glutamate <=> Ammonia. L-Glutamate + NAD+ + H2O <=> 2-Oxoglutarate + Ammonia + NADH + H+ (R00243, EC 1.4.1.2, 1.4.1.3). Catalysed by glutamate dehydrogenase (NAD(P)+): LT85_4535; glutamate dehydrogenase: LT85_2633.
- L-Glutamate <=> Ammonia. L-Glutamate + NADP+ + H2O <=> 2-Oxoglutarate + Ammonia + NADPH + H+ (R00248, EC 1.4.1.3). Catalysed by glutamate dehydrogenase (NAD(P)+): LT85_4535.
- L-Glutamine => Ammonia. L-Glutamine + H2O <=> L-Glutamate + Ammonia (R00256, EC 6.3.5.5). Catalysed by carbamoyl-phosphate synthase large subunit: LT85_2094; carbamoyl-phosphate synthase small subunit: LT85_2093.
- Urea => Ammonia + HCO3-. Urea + 2 H2O <=> HCO3- + 2 Ammonia (R13420, EC 3.5.1.5). Catalysed by urease subunit alpha: LT85_1734; urease subunit beta: LT85_1735; urease subunit gamma: LT85_1736.
- 2-Oxoglutarate => L-Glutamate. L-Alanine + 2-Oxoglutarate <=> Pyruvate + L-Glutamate (R00258, EC 2.6.1.2). Catalysed by alanine-synthesizing transaminase: LT85_2161.

[Compounds on the reference map, across all species]
CO2; Ammonia; L-Glutamate; 2-Oxoglutarate; L-Aspartate; L-Arginine; L-Glutamine; L-Ornithine; Urea; Fumarate; Carbamoyl phosphate; L-Citrulline; N-Acetylornithine; N-Acetyl-L-glutamate; Urea-1-carboxylate; N-Acetyl-L-glutamate 5-semialdehyde; N-(L-Arginino)succinate; N-Acetyl-L-glutamate 5-phosphate; N-Acetyl-L-citrulline; LysW-L-glutamate; LysW-L-glutamyl 5-phosphate; LysW-L-glutamate 5-semialdehyde; LysW-L-ornithine

[Modules complete in this genome]
- Ornithine biosynthesis, glutamate => ornithine (M00028)
- Arginine biosynthesis, ornithine => arginine (M00844)

[Related pathways]
- Citrate cycle (TCA cycle); Pyrimidine metabolism; Alanine, aspartate and glutamate metabolism; Arginine and proline metabolism; D-Amino acid metabolism; Nitrogen metabolism
